Pathway: Arginine biosynthesis - Alkalibacter rhizosphaerae
KEGG pathway alka00220
Organism: Alkalibacter rhizosphaerae (Prokaryotes > Bacteria > Clostridia > Alkalibacter)
Genes are placed on KEGG's reference pathway by orthology. The organism may not use every step.
Class: Metabolism > Amino acid metabolism

Ornithine biosynthesis, glutamate => ornithine (module M00028, complete in this genome):
(1) L-Glutamate => N-Acetyl-L-glutamate. Acetyl-CoA + L-Glutamate <=> CoA + N-Acetyl-L-glutamate (R00259, EC 2.3.1.1). Catalysed by glutamate N-acetyltransferase / amino-acid N-acetyltransferase: argJ (J0B03_10945).
(2) N-Acetyl-L-glutamate => N-Acetyl-L-glutamate 5-phosphate. ATP + N-Acetyl-L-glutamate <=> ADP + N-Acetyl-L-glutamate 5-phosphate (R02649, EC 2.7.2.8). Catalysed by acetylglutamate kinase: argB (J0B03_10950).
(3) N-Acetyl-L-glutamate 5-phosphate => N-Acetyl-L-glutamate 5-semialdehyde. N-Acetyl-L-glutamate 5-semialdehyde + Orthophosphate + NADP+ <=> N-Acetyl-L-glutamate 5-phosphate + NADPH + H+ (R03443, EC 1.2.1.38). Catalysed by N-acetyl-gamma-glutamyl-phosphate reductase: J0B03_10940.
(4) N-Acetyl-L-glutamate 5-semialdehyde => N-Acetylornithine. N-Acetylornithine + 2-Oxoglutarate <=> N-Acetyl-L-glutamate 5-semialdehyde + L-Glutamate (R02283, EC 2.6.1.11). Catalysed by acetylornithine/N-succinyldiaminopimelate aminotransferase: J0B03_10955.
(5) N-Acetylornithine <=> L-Ornithine. N-Acetylornithine + L-Glutamate <=> L-Ornithine + N-Acetyl-L-glutamate (R02282, EC 2.3.1.35). Catalysed by glutamate N-acetyltransferase / amino-acid N-acetyltransferase: argJ.

Arginine biosynthesis, ornithine => arginine (module M00844, complete in this genome):
(1) Carbamoyl phosphate + L-Ornithine => L-Citrulline. Carbamoyl phosphate + L-Ornithine <=> Orthophosphate + L-Citrulline (R01398, EC 2.1.3.3). Catalysed by ornithine carbamoyltransferase: argF (J0B03_07930).
(2) L-Citrulline + L-Aspartate => N-(L-Arginino)succinate. ATP + L-Citrulline + L-Aspartate <=> AMP + Diphosphate + N-(L-Arginino)succinate (R01954, EC 6.3.4.5). Catalysed by argininosuccinate synthase: J0B03_10935.
(3) N-(L-Arginino)succinate => L-Arginine + Fumarate. N-(L-Arginino)succinate <=> Fumarate + L-Arginine (R01086, EC 4.3.2.1). Catalysed by argininosuccinate lyase: argH (J0B03_10930).

Ornithine-ammonia cycle (module M00978, partly present):
(1) Ammonia => L-Glutamine. ATP + L-Glutamate + Ammonia <=> ADP + Orthophosphate + L-Glutamine (R00253, EC 6.3.1.2). Catalysed by glutamine synthetase: J0B03_04770, glnA (J0B03_09445).
(2) L-Glutamine => Carbamoyl phosphate. 2 ATP + L-Glutamine + HCO3- + H2O <=> 2 ADP + Orthophosphate + L-Glutamate + Carbamoyl phosphate (R00575, EC 6.3.5.5). Catalysed by carbamoyl-phosphate synthase large subunit: carB (J0B03_02845), carB (J0B03_08000), carB (J0B03_10965); carbamoyl-phosphate synthase small subunit: J0B03_07995, carA (J0B03_10960).
(3) Carbamoyl phosphate => L-Citrulline. Reaction R01398 (argF), as in step 1 of module M00844.
(4) L-Citrulline => N-(L-Arginino)succinate. Reaction R01954 (J0B03_10935), as in step 2 of module M00844.
(5) N-(L-Arginino)succinate => L-Arginine. Reaction R01086 (argH), as in step 3 of module M00844.
(6) L-Arginine => CO2 + Ammonia. Reaction R13308. No gene is listed for this step.

Further reactions:
  L-Glutamate <=> Ammonia. L-Glutamate + NADP+ + H2O <=> 2-Oxoglutarate + Ammonia + NADPH + H+ (R00248, EC 1.4.1.4). Catalysed by glutamate dehydrogenase (NADP+): gdhA (J0B03_09005).
  L-Arginine <=> L-Citrulline. L-Arginine + H2O <=> L-Citrulline + Ammonia (R00552, EC 3.5.3.6). Catalysed by arginine deiminase: J0B03_07925.
  L-Glutamine => Ammonia. L-Glutamine + H2O <=> L-Glutamate + Ammonia (R00256, EC 6.3.5.5). Catalysed by carbamoyl-phosphate synthase large subunit: carB; carbamoyl-phosphate synthase small subunit: J0B03_07995, carA.
  2-Oxoglutarate => L-Glutamate. L-Alanine + 2-Oxoglutarate <=> Pyruvate + L-Glutamate (R00258, EC 2.6.1.2). Catalysed by alanine-synthesizing transaminase: J0B03_11120.
  2-Oxoglutarate => L-Glutamate. L-Aspartate + 2-Oxoglutarate <=> Oxaloacetate + L-Glutamate (R00355, EC 2.6.1.1). Catalysed by aspartate aminotransferase: J0B03_00540; aspartate aminotransferase: J0B03_03205.

Modules complete in this genome:
  Ornithine biosynthesis, glutamate => ornithine (M00028)
  Arginine biosynthesis, ornithine => arginine (M00844)
